Pimeloyl-CoA biosynthesis in Aneurinibacillus soli

Class: Metabolic intermediate metabolism. Proteins placed by automatic annotation (unreviewed entries).

Sub-pathway: pimeloyl-CoA from pimelate
Step 1 of 1: 6-carboxyhexanoate--CoA ligase (EC 6.2.1.14). Genes: bioW (CB4_02730, A0A0U4WIY7)
  heptanedioate + ATP + CoA = 6-carboxyhexanoyl-CoA + AMP + diphosphate [RHEA:14781]
